Organism: Rhodotorula graminis WP1. Proteins placed by automatic annotation (unreviewed entries).

Sub-pathway: L-leucine from 3-methyl-2-oxobutanoate
Step 2 of 4: 3-isopropylmalate dehydratase (EC 4.2.1.33). Genes: RHOBADRAFT_66511 (A0A194S2X8)
  (2R,3S)-3-isopropylmalate = (2S)-2-isopropylmalate [RHEA:32287]
Step 3 of 4: 3-isopropylmalate dehydrogenase (EC 1.1.1.85). Genes: RHOBADRAFT_24593 (A0A194SBI9)
  (2R,3S)-3-isopropylmalate + NAD(+) = 4-methyl-2-oxopentanoate + CO2 + NADH [RHEA:32271]

Pathway: L-leucine biosynthesis (amino-acid biosynthesis) in Rhodotorula graminis WP1.
